CoA synthesis in Pseudomonas putida DLL E4
Subsystem of AGORA2 Pseudomonas putida DLL E4, a genome-scale metabolic model of Pseudomonas putida DLL E4, version 2.01. It holds 11 reactions and 13 genes.
Reactions are grouped by the subsystem they have in other AGORA2 strains.

1. 3-methyl-2-oxobutanoate hydroxymethyltransferase, EC 2.1.2.11
   3-methyl-2-oxobutanoate + H2O + 5,10-Methylenetetrahydrofolate -> 2-Dehydropantoate + 5,6,7,8-Tetrahydrofolate  (cytoplasm)
   Genes: Pseudomonas_putida_DLL_E4__.RAST.CDS.5207
   MetaNetX MNXR3626

2. 2 dehydropantoate 2 reductase, EC 1.1.1.169
   2-Dehydropantoate + H+ + NADPH <-> NADP+ + (R)-Pantoate  (cytoplasm)
   Genes: Pseudomonas_putida_DLL_E4__.RAST.CDS.5184 or Pseudomonas_putida_DLL_E4__.RAST.CDS.2248 or Pseudomonas_putida_DLL_E4__.RAST.CDS.2673 or Pseudomonas_putida_DLL_E4__.RAST.CDS.4997
   MetaNetX MNXR1788

3. pantothenate synthase, EC 6.3.2.1
   beta-alanine + ATP + (R)-Pantoate -> AMP + H+ + (R)-Pantothenate + Diphosphate  (cytoplasm)
   Genes: Pseudomonas_putida_DLL_E4__.RAST.CDS.5208
   MetaNetX MNXR4088

4. Pantothenate Kinase, EC 2.7.1.33
   ATP + (R)-Pantothenate -> D-4-Phosphopantothenate + ADP + H+  (cytoplasm)
   Genes: Pseudomonas_putida_DLL_E4__.RAST.CDS.452
   Rhea 16376; KEGG R03018; MetaNetX MNXR103050

5. Phosphopantothenate-Cysteine Ligase, EC 6.3.2.-, 6.3.2.5
   D-4-Phosphopantothenate + ATP + L-cysteine -> N-((R)-4-Phosphopantothenoyl)-L-cysteine + AMP + H+ + Diphosphate  (cytoplasm)
   Genes: Pseudomonas_putida_DLL_E4__.RAST.CDS.6022
   Rhea 25159; KEGG R04230; MetaNetX MNXR103120

6. Phosphopantothenoylcysteine Decarboxylase, EC 4.1.1.36
   N-((R)-4-Phosphopantothenoyl)-L-cysteine + H+ -> CO2 + Pantetheine 4-phosphate  (cytoplasm)
   Genes: Pseudomonas_putida_DLL_E4__.RAST.CDS.6022 and Pseudomonas_putida_DLL_E4__.RAST.CDS.6022
   Rhea 16796; KEGG R03269; MetaNetX MNXR103098

7. Phosphopantetheine Adenylyltransferase (Ec 2.7.7.3)
   ATP + H+ + Pantetheine 4-phosphate -> Dephospho-CoA + Diphosphate  (cytoplasm)
   Genes: Pseudomonas_putida_DLL_E4__.RAST.CDS.5647
   MetaNetX MNXR4514

8. Dephospho Coenzyme A Kinase, EC 2.7.1.24
   ATP + Dephospho-CoA -> ADP + CoA + H+  (cytoplasm)
   Genes: Pseudomonas_putida_DLL_E4__.RAST.CDS.653
   Rhea 18248; KEGG R00130; MetaNetX MNXR97762

9. (R)-4-Phosphopantothenate:L-Cysteine Ligase Ec:6.3.2.5
   D-4-Phosphopantothenate + CTP + L-cysteine -> N-((R)-4-Phosphopantothenoyl)-L-cysteine + CMP + H+ + Diphosphate  (cytoplasm)
   Genes: Pseudomonas_putida_DLL_E4__.RAST.CDS.6022
   MetaNetX MNXR4400

10. acyl-carrier protein synthase, EC 2.7.8.7
   apoprotein + CoA -> acyl carrier protein + H+ + adenosine 3,5-bismonophosphate(4-)  (cytoplasm)
   Genes: Pseudomonas_putida_DLL_E4__.RAST.CDS.3697 or Pseudomonas_putida_DLL_E4__.RAST.CDS.4724
   MetaNetX MNXR81542

11. [acyl-carrier-protein] phosphodiesterase, EC 3.1.4.14
   acyl carrier protein + H2O -> apoprotein + H+ + Pantetheine 4-phosphate  (cytoplasm)
   Genes: Pseudomonas_putida_DLL_E4__.RAST.CDS.4961
   MetaNetX MNXR81549